# Ribosome biogenesis in eukaryotes - Actinacidiphila reveromycinica
KEGG pathway arev03008
Organism: Actinacidiphila reveromycinica (Prokaryotes > Bacteria > Actinomycetota > Actinacidiphila)
Derived from the reference map by orthology, which does not show that the pathway is active here.
Class: Genetic Information Processing > Translation

Ribosomes are the cellular factories responsible for making proteins. In eukaryotes, ribosome biogenesis involves the production and correct assembly of four rRNAs and about 80 ribosomal proteins. It requires hundreds of factors not present in the mature particle. In the absence of these proteins, ribosome biogenesis is stalled and cell growth is terminated even under optimal growth conditions. The primary pre-rRNA transcript is assembled into the 90S pre-ribosome, which contains both 40S and 60S assembly factors. Within this complex, the pre-rRNA is cleaved. pre-60S ribosomes are subjected to several sequential processing steps in the nucleoplasm involving numerous assembly intermediates before it is exported to the cytoplasm and matured into the 60S ribosomal subunit. The pre-40S ribosome is matured to the small ribosomal subunit in the cytoplasm by cleavage.

Genes:
RVR_7499: ribonuclease III [K03685; EC 3.1.26.3]
RVR_3328: oligoribonuclease [K13288; EC 3.1.-.-]
